# Lipid metabolism > fatty acid biosynthesis > mitochondrial fatty acid synthase (mtFAS) system

Organism: Cucumis sativus L.
Source: MapMan bin assignment (PLAZA 5.0)

Lipid metabolism > fatty acid biosynthesis > mitochondrial fatty acid synthase (mtFAS) system > acyl carrier protein (mtACP) (5):
- CsaV3_1G015770
- CsaV3_3G010390
- CsaV3_3G010400
- CsaV3_3G010410
- CsaV3_UNG065510

Lipid metabolism > fatty acid biosynthesis > mitochondrial fatty acid synthase (mtFAS) system > phosphopantetheinyl transferase (mtPPT) (1):
- CsaV3_6G003860

Lipid metabolism > fatty acid biosynthesis > mitochondrial fatty acid synthase (mtFAS) system > malonyl-CoA synthetase (mtMCS) (1):
CsaV3_3G005880

Lipid metabolism > fatty acid biosynthesis > mitochondrial fatty acid synthase (mtFAS) system > malonyl-CoA:ACP transacylase (MCAT) (1):
- CsaV3_1G036540

Lipid metabolism > fatty acid biosynthesis > mitochondrial fatty acid synthase (mtFAS) system > ketoacyl-ACP synthase (mtKAS) (1):
CsaV3_6G015580

Lipid metabolism > fatty acid biosynthesis > mitochondrial fatty acid synthase (mtFAS) system > hydroxyacyl-ACP dehydratase (mtHD) (1):
- CsaV3_6G021630

Lipid metabolism > fatty acid biosynthesis > mitochondrial fatty acid synthase (mtFAS) system > enoyl-ACP reductase (mtER) (1):
CsaV3_1G012760

Identifier: 5.1.5
Parent bin: Lipid metabolism > fatty acid biosynthesis
Child terms with annotated genes: Lipid metabolism > fatty acid biosynthesis > mitochondrial fatty acid synthase (mtFAS) system > acyl carrier protein (mtACP) (5); Lipid metabolism > fatty acid biosynthesis > mitochondrial fatty acid synthase (mtFAS) system > phosphopantetheinyl transferase (mtPPT) (1); Lipid metabolism > fatty acid biosynthesis > mitochondrial fatty acid synthase (mtFAS) system > malonyl-CoA synthetase (mtMCS) (1); Lipid metabolism > fatty acid biosynthesis > mitochondrial fatty acid synthase (mtFAS) system > malonyl-CoA:ACP transacylase (MCAT) (1); Lipid metabolism > fatty acid biosynthesis > mitochondrial fatty acid synthase (mtFAS) system > ketoacyl-ACP synthase (mtKAS) (1); Lipid metabolism > fatty acid biosynthesis > mitochondrial fatty acid synthase (mtFAS) system > hydroxyacyl-ACP dehydratase (mtHD) (1); Lipid metabolism > fatty acid biosynthesis > mitochondrial fatty acid synthase (mtFAS) system > enoyl-ACP reductase (mtER) (1)
